Chorismate biosynthesis in Candidatus Nitrososphaera evergladensis SR1

Class: Metabolic intermediate biosynthesis. Proteins placed by automatic annotation (unreviewed entries).

Sub-pathway: chorismate from D-erythrose 4-phosphate and phosphoenolpyruvate
Step 3 of 7: 3-dehydroquinate dehydratase (EC 4.2.1.10). Genes: aroD (NTE_01955, A0A075MS73)
  3-dehydroquinate = 3-dehydroshikimate + H2O [RHEA:21096]
Step 4 of 7: shikimate dehydrogenase (NADP(+)) (EC 1.1.1.25). Genes: aroE (NTE_01954, A0A075MT81)
  shikimate + NADP(+) = 3-dehydroshikimate + NADPH + H(+) [RHEA:17737]
Step 5 of 7: shikimate kinase (EC 2.7.1.71). Genes: aroK (NTE_01953, A0A075MR33)
  shikimate + ATP = 3-phosphoshikimate + ADP + H(+) [RHEA:13121]
Step 6 of 7: 3-phosphoshikimate 1-carboxyvinyltransferase (EC 2.5.1.19). Genes: aroA (NTE_01952, A0A075MSC0)
  3-phosphoshikimate + phosphoenolpyruvate = 5-O-(1-carboxyvinyl)-3-phosphoshikimate + phosphate [RHEA:21256]
Step 7 of 7: chorismate synthase (EC 4.2.3.5). Genes: aroC (NTE_01951, A0A075MXH8)
  5-O-(1-carboxyvinyl)-3-phosphoshikimate = chorismate + phosphate [RHEA:21020]
